L-tryptophan biosynthesis in Sphingomonas koreensis

Class: Amino-acid biosynthesis. Proteins placed by automatic annotation (unreviewed entries).

Sub-pathway: L-tryptophan from chorismate
Step 2 of 5: anthranilate phosphoribosyltransferase (EC 2.4.2.18). Genes: trpD (BRX40_10190, A0A1L6J9Y5)
  N-(5-phospho-beta-D-ribosyl)anthranilate + diphosphate = 5-phospho-alpha-D-ribose 1-diphosphate + anthranilate [RHEA:11768]
Step 3 of 5: phosphoribosylanthranilate isomerase (EC 5.3.1.24). Genes: trpF (BRX40_14580, A0A1L6JC25)
  N-(5-phospho-beta-D-ribosyl)anthranilate = 1-(2-carboxyphenylamino)-1-deoxy-D-ribulose 5-phosphate [RHEA:21540]
Step 4 of 5: indole-3-glycerol-phosphate synthase (EC 4.1.1.48). Genes: trpC (BRX40_10185, A0A1L6J9X5)
  1-(2-carboxyphenylamino)-1-deoxy-D-ribulose 5-phosphate + H(+) = (1S,2R)-1-C-(indol-3-yl)glycerol 3-phosphate + CO2 + H2O [RHEA:23476]
Step 5 of 5: tryptophan synthase (EC 4.2.1.20). Genes: trpB (BRX40_14585, A0A1L6JC34), trpA (BRX40_14590, A0A1L6JC85)
  (1S,2R)-1-C-(indol-3-yl)glycerol 3-phosphate + L-serine = D-glyceraldehyde 3-phosphate + L-tryptophan + H2O [RHEA:10532]
